Pathway: DNA replication - Sedimenticola thiotaurini
KEGG pathway seds03030
Organism: Sedimenticola thiotaurini (Prokaryotes > Bacteria > other Gammaproteobacteria > Sedimenticola)
Genes are placed on KEGG's reference pathway by orthology. The organism may not use every step.
Class: Genetic Information Processing > Replication and repair

[Genes]
- AAY24_07510: DNA polymerase III subunit epsilon [K02342; EC 2.7.7.7]
- AAY24_10870: hypothetical protein [K02342; EC 2.7.7.7]
- AAY24_17730: hypothetical protein [K02342; EC 2.7.7.7]
- AAY24_01965: DNA polymerase III subunit alpha [K02337; EC 2.7.7.7]
- AAY24_06480: DNA polymerase III subunit gamma/tau [K02343; EC 2.7.7.7]
- AAY24_03805: hypothetical protein [K02341; EC 2.7.7.7]
- AAY24_11830: DNA polymerase III subunit delta [K02340; EC 2.7.7.7]
- AAY24_17060: DNA polymerase III subunit chi [K02339; EC 2.7.7.7]
- AAY24_12905: DNA polymerase III subunit beta [K02338; EC 2.7.7.7]
- AAY24_03270: DNA helicase [K02314; EC 5.6.2.3]
- AAY24_15410: DNA primase [K02316; EC 2.7.7.101]
- AAY24_14630: single-stranded DNA-binding protein [K03111]
- rnhA (AAY24_07515): ribonuclease H [K03469; EC 3.1.26.4]
- rnhB (AAY24_01960): ribonuclease HII [K03470; EC 3.1.26.4]
- AAY24_11930: DNA polymerase I [K02335; EC 2.7.7.7]
- ligA (AAY24_03400): NAD-dependent DNA ligase LigA [K01972; EC 6.5.1.2]
